Organism: Lampropedia cohaerens. Proteins placed by automatic annotation (unreviewed entries).

Sub-pathway: N(2)-acetyl-L-ornithine from L-glutamate
Step 1 of 4: amino-acid N-acetyltransferase (EC 2.3.1.1). Genes: argA (AAV94_01990, A0A0U1Q340)
  L-glutamate + acetyl-CoA = N-acetyl-L-glutamate + CoA + H(+) [RHEA:24292]
Step 1 of 4: amino-acid N-acetyltransferase (EC 2.3.1.1); glutamate N-acetyltransferase (EC 2.3.1.35). Genes: argJ (AAV94_03875, A0A0U1Q1P6)
  L-glutamate + acetyl-CoA = N-acetyl-L-glutamate + CoA + H(+) [RHEA:24292]
  N(2)-acetyl-L-ornithine + L-glutamate = N-acetyl-L-glutamate + L-ornithine [RHEA:15349]
Step 2 of 4: acetylglutamate kinase (EC 2.7.2.8). Genes: argB (AAV94_08030, A0A0U1PZB9)
  N-acetyl-L-glutamate + ATP = N-acetyl-L-glutamyl 5-phosphate + ADP [RHEA:14629]
Step 3 of 4: N-acetyl-gamma-glutamyl-phosphate reductase (EC 1.2.1.38). Genes: argC (AAV94_03210, A0A0U1Q1Y8)
  N-acetyl-L-glutamate 5-semialdehyde + phosphate + NADP(+) = N-acetyl-L-glutamyl 5-phosphate + NADPH + H(+) [RHEA:21588]
Step 4 of 4: acetylornithine transaminase (EC 2.6.1.11). Genes: argD (AAV94_12300, A0A0U1PX35)
  N(2)-acetyl-L-ornithine + 2-oxoglutarate = N-acetyl-L-glutamate 5-semialdehyde + L-glutamate [RHEA:18049]

Sub-pathway: carbamoyl phosphate from bicarbonate
Step 1 of 1: carbamoyl-phosphate synthase (glutamine-hydrolyzing) (EC 6.3.5.5). Genes: carA (AAV94_05110, A0A0U1Q144)
  hydrogencarbonate + L-glutamine + 2 ATP + H2O = carbamoyl phosphate + L-glutamate + 2 ADP + phosphate + 2 H(+) [RHEA:18633]
  L-glutamine + H2O = L-glutamate + NH4(+) [RHEA:15889]
Step 1 of 1: carbamoyl-phosphate synthase (glutamine-hydrolyzing) (EC 6.3.5.5); carbamoyl-phosphate synthase (ammonia) (EC 6.3.4.16). Genes: carB (AAV94_05100, A0A0U1Q1K8)
  hydrogencarbonate + L-glutamine + 2 ATP + H2O = carbamoyl phosphate + L-glutamate + 2 ADP + phosphate + 2 H(+) [RHEA:18633]
  hydrogencarbonate + NH4(+) + 2 ATP = carbamoyl phosphate + 2 ADP + phosphate + 2 H(+) [RHEA:18029]

Sub-pathway: L-arginine from L-ornithine and carbamoyl phosphate
Step 1 of 3: ornithine carbamoyltransferase (EC 2.1.3.3). Genes: AAV94_12295 (A0A0U1PX22)
  carbamoyl phosphate + L-ornithine = L-citrulline + phosphate + H(+) [RHEA:19513]
Step 2 of 3: argininosuccinate synthase (EC 6.3.4.5). Genes: argG (AAV94_04445, A0A0U1Q1I8)
  L-citrulline + L-aspartate + ATP = 2-(N(omega)-L-arginino)succinate + AMP + diphosphate + H(+) [RHEA:10932]
Step 3 of 3: argininosuccinate lyase (EC 4.3.2.1). Genes: argH (AAV94_10175, A0A0U1PYH9)
  2-(N(omega)-L-arginino)succinate = fumarate + L-arginine [RHEA:24020]

Pathway: L-arginine biosynthesis (amino-acid biosynthesis) in Lampropedia cohaerens.
